Phosphonate and phosphinate metabolism - Burkholderia mayonis
KEGG pathway buu00440
Organism: Burkholderia mayonis (Prokaryotes > Bacteria > Betaproteobacteria > Burkholderia)
Derived from the reference map by orthology, which does not show that the pathway is active here.
Class: Metabolism > Metabolism of other amino acids

Reactions
Phosphoenolpyruvate <=> 3-Phosphonopyruvate (R00661, EC 5.4.2.9). Catalysed by phosphoenolpyruvate phosphomutase: WS70_20055, WS70_24280.
3-Phosphonopyruvate => Phosphonoacetaldehyde. 3-Phosphonopyruvate <=> Phosphonoacetaldehyde + CO2 (R04053, EC 4.1.1.82). Catalysed by phosphonopyruvate decarboxylase: WS70_20050.
Phosphonoacetaldehyde => Phosphonoacetate. Phosphonoacetaldehyde + NAD+ + H2O <=> Phosphonoacetate + NADH + H+ (R04251, EC 1.2.1.-). Catalysed by phosphonoacetaldehyde dehydrogenase: WS70_19240.
Phosphonoacetate => Acetate. Phosphonoacetate + H2O <=> Acetate + Orthophosphate (R00318, EC 3.11.1.2). Catalysed by phosphonoacetate hydrolase: WS70_19235.
2-Aminoethylphosphonate => Phosphonoacetaldehyde. 2-Aminoethylphosphonate + Pyruvate <=> Phosphonoacetaldehyde + L-Alanine (R04152, EC 2.6.1.37). Catalysed by 2-aminoethylphosphonate-pyruvate transaminase: WS70_19210, WS70_20045.
